One subsystem of phaeogem Pylaiella littoralis, a genome-scale metabolic model of Pylaiella littoralis: 11 reactions and 43 genes.

- β-D-fructofuranose 1,6-bisphosphate ⇌ D-glyceraldehyde 3-phosphate + glycerone phosphate in the cytosol. 1,6-Diphosphofructose aldolase, encoded by (P_littoralis_Contig391_48_1 and P_littoralis_Contig391_10_3) or (P_littoralis_Contig87_170_2) or (P_littoralis_Contig449_11_2) or (P_littoralis_Contig301_7_1) or (P_littoralis_Contig44_64_4) or (P_littoralis_Contig85_112_2) or (P_littoralis_Contig44_64_5) or (P_littoralis_Contig1_283_1) or (P_littoralis_Contig391_48_1) or (P_littoralis_Contig52_3_1) or (P_littoralis_Contig100_25_3).
- D-sedoheptulose 1,7-bisphosphate ⇌ glycerone phosphate + D-erythrose 4-phosphate in the cytosol. Sedoheptulose 1,7-bisphosphate D-glyceraldehyde-3-phosphate-lyase, encoded by (P_littoralis_Contig449_11_2) or (P_littoralis_Contig87_170_2) or (P_littoralis_Contig1_283_1) or (P_littoralis_Contig391_48_1 and P_littoralis_Contig391_10_3) or (P_littoralis_Contig85_112_2) or (P_littoralis_Contig301_7_1) or (P_littoralis_Contig44_64_5) or (P_littoralis_Contig44_64_4) or (P_littoralis_Contig391_48_1) or (P_littoralis_Contig52_3_1) or (P_littoralis_Contig100_25_3).
- D-glyceraldehyde 3-phosphate ⇌ glycerone phosphate in the cytosol. D-Glyceraldehyde-3-phosphate ketol-isomerase, encoded by (P_littoralis_Contig404_29_1) or (P_littoralis_Contig54_141_1) or (P_littoralis_Contig16_104_3) or (P_littoralis_Contig18_71_1 and P_littoralis_Contig377_19_1) or (P_littoralis_Contig694_3_1 and P_littoralis_Contig434_20_2) or (P_littoralis_Contig16_101_2) or (P_littoralis_Contig720_25_1).
- D-erythrose 4-phosphate + D-xylulose 5-phosphate ⇌ β-D-fructofuranose 6-phosphate + D-glyceraldehyde 3-phosphate in the cytosol. D-Fructose 6-phosphate:D-glyceraldehyde-3-phosphate glycolaldehyde transferase, encoded by (P_littoralis_Contig642_35_1) or (P_littoralis_Contig10_191_1) or (P_littoralis_Contig297_62_2) or (P_littoralis_Contig810_8_2).
- D-sedoheptulose 7-phosphate + D-glyceraldehyde 3-phosphate ⇌ D-ribose 5-phosphate + D-xylulose 5-phosphate in the cytosol. Sedoheptulose-7-phosphate:D-glyceraldehyde-3-phosphate, encoded by (P_littoralis_Contig10_191_1) or (P_littoralis_Contig642_35_1) or (P_littoralis_Contig297_62_2) or (P_littoralis_Contig810_8_2).
- D-ribose 5-phosphate ⇌ D-ribulose 5-phosphate in the cytosol. D-Ribose-5-phosphate ketol-isomerase, encoded by (P_littoralis_Contig126_53_1) or (P_littoralis_Contig9_69_2) or (P_littoralis_Contig194_61_1).
- D-ribulose 5-phosphate + ATP ⇌ H+ + D-ribulose-1,5-bisphosphate + ADP in the cytosol. ATP:D-ribulose-5-phosphate 1-phosphotransferase, encoded by P_littoralis_Contig8_146_2.
- D-ribulose 5-phosphate ⇌ D-xylulose 5-phosphate in the cytosol. D-Ribulose-5-phosphate 3-epimerase, encoded by (P_littoralis_Contig8_149_1) or (P_littoralis_Contig103_28_3).
- β-D-fructofuranose 1,6-bisphosphate + H2O → β-D-fructofuranose 6-phosphate + phosphate in the cytosol. D-fructose 1,6-diphosphatase, encoded by (P_littoralis_Contig67_67_2) or (P_littoralis_Contig53_52_3) or (P_littoralis_Contig81_162_1) or (P_littoralis_Contig753_9_2) or (P_littoralis_Contig1455_6_1) or (P_littoralis_Contig142_69_2) or (P_littoralis_Contig273_75_1) or (P_littoralis_Contig13_187_1) or (P_littoralis_Contig142_69_2 and P_littoralis_Contig53_52_3 and P_littoralis_Contig81_162_1).
- 3-phospho-D-glycerate + ATP ⇌ 3-phospho-D-glyceroyl phosphate + ADP in the cytosol. ATP:3-phospho-D-glycerate 1-phosphotransferase, encoded by (P_littoralis_Contig85_1_1) or (P_littoralis_Contig694_3_1) or (P_littoralis_Contig434_20_2) or (P_littoralis_Contig940_3_1) or (P_littoralis_Contig74_129_3) or (P_littoralis_Contig18_71_1) or (P_littoralis_Contig121_15_1) or (P_littoralis_Contig377_19_1) or (P_littoralis_Contig694_1_1) or (P_littoralis_Contig694_3_1 and P_littoralis_Contig434_20_2) or (P_littoralis_Contig18_71_1 and P_littoralis_Contig377_19_1) or (P_littoralis_Contig720_25_1).
- D-sedoheptulose 1,7-bisphosphate + H2O → D-sedoheptulose 7-phosphate + phosphate in the cytosol. Sedoheptulose 1,7-bisphosphate 1-phosphohydrolase, encoded by (P_littoralis_Contig13_187_1) or (P_littoralis_Contig67_67_2) or (P_littoralis_Contig13_187_1 and P_littoralis_Contig67_67_2) or (P_littoralis_Contig1455_6_1).

Subsystem: Calvin-Benson-Bassham cycle